Propanoate metabolism in Rothia aeria F0474
Subsystem of AGORA2 Rothia aeria F0474, a genome-scale metabolic model of Rothia aeria F0474, version 2.01. It holds 8 reactions and 11 genes.

reaction | equation | compartment | EC | gene rule | PMID
2-Hydroxybutyrate:NAD+ Oxidoreductase | 2-Hydroxybutyrate + Nicotinamide adenine dinucleotide <-> 2-Oxobutanoate + proton + Nicotinamide adenine dinucleotide - reduced | cytosol | 1.1.1.27 | g.24422.CDS.68 or g.24422.CDS.1203 | -
Acetoacetyl Coenzyme A:Acetate Coa-Transferase | Acetoacetate + ATP + Coenzyme A -> Acetoacetyl-CoA + AMP + Diphosphate | cytosol | 6.2.1.16 | (g.24422.CDS.744 or g.24422.CDS.1103 or g.24422.CDS.1519 or g.24422.CDS.320) and unknown gene | -
3-Oxopropanoate:NADP+ oxidoreductase (decarboxylating, CoA-acetylating) | Coenzyme A + 3-oxopropanoate + Nicotinamide adenine dinucleotide phosphate <-> proton + Malonyl-CoA + Nicotinamide adenine dinucleotide phosphate - reduced | cytosol | - | g.24422.CDS.945 | -
Malonyl CoA pyruvate carboxytransferase | Malonyl-CoA + Pyruvate <-> Acetyl-CoA + Oxaloacetate | cytosol | - | g.24422.CDS.76 | -
S 2 Methyl 3 oxopropanoyl CoA pyruvate carboxyltransferase | (S)-methylmalonyl-CoA(5-) + Pyruvate <-> Oxaloacetate + Propanoyl-CoA | cytosol | - | g.24422.CDS.76 | -
Phosphate acetyltransferase | hydrogenphosphate + Propanoyl-CoA -> Coenzyme A + Propanoyl phosphate | cytosol | 2.3.1.8 | g.24422.CDS.1856 | -
Propionate kinase | ADP + Propanoyl phosphate <-> ATP + Propionate | cytosol | 2.7.2.1 | g.24422.CDS.1985 | -
Acetate Coenzyme A Ligase (ADP-Forming) | ATP + Coenzyme A + Propionate -> ADP + hydrogenphosphate + Propanoyl-CoA | cytosol | 6.2.1.13 | unknown gene and g.24422.CDS.1251 | -